Threonine and Lysine Metabolism in Micavibrio aeruginosavorus ARL 13
Subsystem of EMBL GEMs Micavibrio aeruginosavorus ARL 13, a genome-scale metabolic model of Micavibrio aeruginosavorus ARL 13. It holds 12 reactions and 12 genes.
The model file names no subsystems; reactions are grouped by the subsystem or pathway that their identifiers have in BiGG, VMH, KEGG or MetaCyc, so a group may be only a fragment of its pathway.

- L-Aspartate + ATP ⇌ 4-Phospho-L-aspartate + ADP in the cytosol. Aspartate kinase (EC 2.7.2.4), encoded by WP_014102976.1.
- L-Aspartate 4-semialdehyde + Nicotinamide adenine dinucleotide phosphate + Phosphate ⇌ 4-Phospho-L-aspartate + H+ + Nicotinamide adenine dinucleotide phosphate - reduced in the cytosol. Aspartate-semialdehyde dehydrogenase (EC 1.2.1.11), encoded by WP_014103460.1.
- L-Allo-threonine + Nicotinamide adenine dinucleotide phosphate ⇌ L-2-Amino-3-oxobutanoate + H+ + Nicotinamide adenine dinucleotide phosphate - reduced in the cytosol. L-allo-threonine dehydrogenase (EC 1.1.1.381), no gene assigned.
- L-Homoserine + Nicotinamide adenine dinucleotide phosphate ⇌ L-Aspartate 4-semialdehyde + H+ + Nicotinamide adenine dinucleotide phosphate - reduced in the cytosol. Homoserine dehydrogenase (NADPH) (EC 1.1.1.3), encoded by WP_014102587.1.
- L-Aspartate 4-semialdehyde + Pyruvate → 2,3-Dihydrodipicolinate + H+ + 2 H2O in the cytosol. Dihydrodipicolinate synthase, encoded by WP_014103224.1.
- 2,3-Dihydrodipicolinate + H+ + Nicotinamide adenine dinucleotide phosphate - reduced → Nicotinamide adenine dinucleotide phosphate + 2,3,4,5-Tetrahydrodipicolinate in the cytosol. Dihydrodipicolinate reductase (NADPH) (EC 1.3.1.26), encoded by WP_041793947.1.
- H2O + Succinyl-CoA + 2,3,4,5-Tetrahydrodipicolinate → Coenzyme A + N-Succinyl-2-L-amino-6-oxoheptanedioate in the cytosol. Tetrahydrodipicolinate succinylase (EC 2.3.1.117), encoded by WP_014103925.1.
- ATP + L-Homoserine → ADP + H+ + O-Phospho-L-homoserine in the cytosol. Homoserine kinase (EC 2.7.1.39), encoded by WP_014102368.1.
- H2O + O-Phospho-L-homoserine → Phosphate + L-Threonine in the cytosol. Threonine synthase (EC 4.2.3.1), encoded by WP_014103816.1.
- H2O + N-Succinyl-LL-2,6-diaminoheptanedioate → LL-2,6-Diaminoheptanedioate + Succinate in the cytosol. Succinyl-diaminopimelate desuccinylase (EC 3.5.1.18), encoded by WP_014103926.1.
- LL-2,6-Diaminoheptanedioate ⇌ Meso-2,6-Diaminoheptanedioate in the cytosol. Diaminopimelate epimerase (EC 5.1.1.7), encoded by WP_014103052.1.
- Meso-2,6-Diaminoheptanedioate + H+ → CO2 + L-Lysine in the cytosol. Diaminopimelate decarboxylase (EC 4.1.1.20), encoded by WP_014102777.1 or WP_014102985.1.